# Phytohormone action > auxin > conjugation and degradation > indole-3-acetic acid carboxyl methyltransferase (MES17)

Organism: Chenopodium quinoa
Source: MapMan bin assignment (MapMan store resource 546)

Genes assigned to this bin (5):
aur62024951-ra, aur62024953-ra, aur62024954-ra, aur62030587-ra, aur62030588-ra

Identifier: 11.2.3.2
Parent bin: Phytohormone action > auxin > conjugation and degradation
